FAD biosynthesis in Paenalicyclobacillus macrosporangiidus

Class: Cofactor biosynthesis. Proteins placed by automatic annotation (unreviewed entries).

Sub-pathway: FAD from FMN
Step 1 of 1: FAD synthase (EC 2.7.7.2); riboflavin kinase (EC 2.7.1.26). Genes: SAMN05421543_10780 (A0A1I7IS44)
  FMN + ATP + H(+) = FAD + diphosphate [RHEA:17237]
  riboflavin + ATP = FMN + ADP + H(+) [RHEA:14357]
